MapMan bin: Lipid metabolism > fatty acid biosynthesis > fatty acid desaturation > electron supply
Species: Cenchrus purpureus
Database: MapMan bin assignment (PLAZA 5.0)
Identifier: 5.1.7.1
Parent bin: Lipid metabolism > fatty acid biosynthesis > fatty acid desaturation
Child terms with annotated genes: Lipid metabolism > fatty acid biosynthesis > fatty acid desaturation > electron supply > NADH:cytochrome-b5 reductase (CBR1) (3); Lipid metabolism > fatty acid biosynthesis > fatty acid desaturation > electron supply > cytochrome electron shuttle hemoprotein (Cyt-b5) (15)

Lipid metabolism > fatty acid biosynthesis > fatty acid desaturation > electron supply > NADH:cytochrome-b5 reductase (CBR1) (3):
- GWHGAORA031196
- GWHGAORA045239
- GWHGAORA038325

Lipid metabolism > fatty acid biosynthesis > fatty acid desaturation > electron supply > cytochrome electron shuttle hemoprotein (Cyt-b5) (15):
- GWHGAORA039962
- GWHGAORA004685
- GWHGAORA019664
- GWHGAORA003290
- GWHGAORA024666
- GWHGAORA046391
- GWHGAORA004684
- GWHGAORA060024
- GWHGAORA039690
- GWHGAORA030011
- GWHGAORA004776
- GWHGAORA051997
- GWHGAORA050890
- GWHGAORA008901
- GWHGAORA018629
